Pyruvate metabolism - Nocardia yunnanensis
KEGG pathway nyu00620
Organism: Nocardia yunnanensis (Prokaryotes > Bacteria > Actinomycetota > Nocardia)
Genes are placed on KEGG's reference pathway by orthology. The organism may not use every step.
Class: Metabolism > Carbohydrate metabolism

[Pyruvate oxidation, pyruvate => acetyl-CoA (module M00307, complete in this genome)]
1. Pyruvate + Thiamin diphosphate => 2-(alpha-Hydroxyethyl)thiamine diphosphate. Pyruvate + Thiamin diphosphate <=> 2-(alpha-Hydroxyethyl)thiamine diphosphate + CO2 (R00014, EC 1.2.4.1). Catalysed by pyruvate dehydrogenase E1 component subunit alpha: pdhA (D7D52_32960); pyruvate dehydrogenase E1 component subunit beta: D7D52_32955; pyruvate dehydrogenase E1 component: aceE (D7D52_35250).
2. 2-(alpha-Hydroxyethyl)thiamine diphosphate + Enzyme N6-(lipoyl)lysine <=> [Dihydrolipoyllysine-residue acetyltransferase] S-acetyldihydrolipoyllysine + Thiamin diphosphate (R03270, EC 1.2.4.1). Catalysed by pyruvate dehydrogenase E1 component subunit alpha: pdhA; pyruvate dehydrogenase E1 component subunit beta: D7D52_32955; pyruvate dehydrogenase E1 component: aceE.
3. [Dihydrolipoyllysine-residue acetyltransferase] S-acetyldihydrolipoyllysine <=> Acetyl-CoA + Enzyme N6-(dihydrolipoyl)lysine. Acetyl-CoA + Enzyme N6-(dihydrolipoyl)lysine <=> CoA + [Dihydrolipoyllysine-residue acetyltransferase] S-acetyldihydrolipoyllysine (R02569, EC 2.3.1.12). Catalysed by pyruvate dehydrogenase E2 component (dihydrolipoyllysine-residue acetyltransferase): D7D52_32950, sucB (D7D52_33060).
- Alternative to steps 1-3: Pyruvate => Acetyl-CoA. Pyruvate + CoA + NAD+ <=> Acetyl-CoA + CO2 + NADH + H+ (R00209, EC 1.2.1.104). Catalysed by pyruvate dehydrogenase E1 component subunit alpha: pdhA; pyruvate dehydrogenase E1 component subunit beta: D7D52_32955; pyruvate dehydrogenase E1 component: aceE; dihydrolipoyl dehydrogenase: lpdA (D7D52_05840), lpdA (D7D52_32965); pyruvate dehydrogenase E2 component (dihydrolipoyllysine-residue acetyltransferase): D7D52_32950, sucB. Alternatively: 2 Reduced ferredoxin + Acetyl-CoA + CO2 + 2 H+ <=> 2 Oxidized ferredoxin + Pyruvate + CoA (R01196, EC 1.2.7.11). Catalysed by 2-oxoglutarate/2-oxoacid ferredoxin oxidoreductase subunit alpha: D7D52_11595; 2-oxoglutarate/2-oxoacid ferredoxin oxidoreductase subunit beta: D7D52_11600.
4. Enzyme N6-(dihydrolipoyl)lysine <=> Enzyme N6-(lipoyl)lysine. Enzyme N6-(dihydrolipoyl)lysine + NAD+ <=> Enzyme N6-(lipoyl)lysine + NADH + H+ (R07618, EC 1.8.1.4). Catalysed by dihydrolipoyl dehydrogenase: lpdA.

[Phosphate acetyltransferase-acetate kinase pathway, acetyl-CoA => acetate (module M00579, complete in this genome)]
1. Acetyl-CoA <=> Acetyl phosphate. Acetyl-CoA + Orthophosphate <=> CoA + Acetyl phosphate (R00230, EC 2.3.1.8). Catalysed by phosphate acetyltransferase: D7D52_29095.
2. Acetyl phosphate <=> Acetate. ATP + Acetate <=> ADP + Acetyl phosphate (R00315, EC 2.7.2.1). Catalysed by acetate kinase: D7D52_29100.

[CAM (Crassulacean acid metabolism), dark (module M00168, complete in this genome)]
1. Phosphoenolpyruvate + CO2 => Oxaloacetate. Orthophosphate + Oxaloacetate <=> H2O + Phosphoenolpyruvate + CO2 (R00345, EC 4.1.1.31). Catalysed by phosphoenolpyruvate carboxylase: D7D52_27115.
2. Oxaloacetate <=> (S)-Malate. (S)-Malate + NAD+ <=> Oxaloacetate + NADH + H+ (R00342, EC 1.1.1.37). Catalysed by malate dehydrogenase: D7D52_11560.

[Further reactions]
- Pyruvate <=> Phosphoenolpyruvate. ATP + Pyruvate + H2O <=> AMP + Phosphoenolpyruvate + Orthophosphate (R00199, EC 2.7.9.2). Catalysed by pyruvate, water dikinase: D7D52_08075.
- Phosphoenolpyruvate => Pyruvate. ATP + Pyruvate <=> ADP + Phosphoenolpyruvate (R00200, EC 2.7.1.40). Catalysed by pyruvate kinase: pyk (D7D52_35145).
- Acetyl phosphate => Acetate. Acetyl phosphate + H2O <=> Acetate + Orthophosphate (R00317, EC 3.6.1.7). Catalysed by acylphosphatase: D7D52_16455.
- Acetyl-CoA + Formate <=> Pyruvate. Acetyl-CoA + Formate <=> CoA + Pyruvate (R00212, EC 2.3.1.54). Catalysed by formate C-acetyltransferase: pflB (D7D52_09970).
- Acetate <=> Acetyl adenylate. ATP + Acetate <=> Diphosphate + Acetyl adenylate (R00316, EC 6.2.1.1). Catalysed by acetyl-CoA synthetase: acs (D7D52_03830), D7D52_34550.
- Acetyl adenylate <=> Acetyl-CoA. Acetyl adenylate + CoA <=> AMP + Acetyl-CoA (R00236, EC 6.2.1.1). Catalysed by acetyl-CoA synthetase: acs, D7D52_34550.
- Acetyl-CoA => Acetoacetyl-CoA. 2 Acetyl-CoA <=> CoA + Acetoacetyl-CoA (R00238, EC 2.3.1.9). Catalysed by acetyl-CoA C-acetyltransferase: D7D52_01925, D7D52_04695, D7D52_11265, D7D52_12725, D7D52_20020, D7D52_21470, D7D52_28975, D7D52_33380, D7D52_33390.
- Acetyl-CoA => (S)-Malate. (S)-Malate + CoA <=> Acetyl-CoA + H2O + Glyoxylate (R00472, EC 2.3.3.9). Catalysed by malate synthase: D7D52_08165.
- (S)-Malate <=> Pyruvate. (S)-Malate + NAD+ <=> Pyruvate + CO2 + NADH + H+ (R00214, EC 1.1.1.38). Catalysed by malate dehydrogenase (oxaloacetate-decarboxylating): D7D52_01130.
- Pyruvate => Oxaloacetate. ATP + Pyruvate + HCO3- <=> ADP + Orthophosphate + Oxaloacetate (R00344, EC 6.4.1.1). Catalysed by pyruvate carboxylase: D7D52_16385.
- Pyruvate => Acetate. Pyruvate + Ubiquinone + H2O <=> Acetate + Ubiquinol + CO2 (R03145, EC 1.2.5.1). Catalysed by pyruvate dehydrogenase (quinone): D7D52_12445, D7D52_20580.
- Acetyl-CoA => Malonyl-CoA. ATP + Acetyl-CoA + HCO3- <=> ADP + Orthophosphate + Malonyl-CoA (R00742, EC 6.4.1.2). Catalysed by acetyl-CoA/propionyl-CoA/long-chain acyl-CoA carboxylase, biotin carboxylase, biotin carboxyl carrier protein: D7D52_15435; acetyl-CoA/propionyl-CoA carboxylase carboxyl transferase subunit: D7D52_35275.
- Acetyl-CoA => alpha-Isopropylmalate. alpha-Isopropylmalate + CoA <=> Acetyl-CoA + 3-Methyl-2-oxobutanoic acid + H2O (R01213, EC 2.3.3.13). Catalysed by 2-isopropylmalate synthase: leuA (D7D52_03410), D7D52_22815.
- (R)-Lactate => Pyruvate. (R)-Lactate + 2 Ferricytochrome c <=> Pyruvate + 2 Ferrocytochrome c + 2 H+ (R00197, EC 1.1.2.4). Catalysed by D-lactate dehydrogenase (cytochrome): D7D52_18010.
- Phosphoenolpyruvate => Pyruvate. Nucleoside triphosphate + Pyruvate <=> NDP + Phosphoenolpyruvate (R02320, EC 2.7.1.40). Catalysed by pyruvate kinase: pyk.
- Oxaloacetate <=> Phosphoenolpyruvate. GTP + Oxaloacetate <=> GDP + Phosphoenolpyruvate + CO2 (R00431, EC 4.1.1.32). Catalysed by phosphoenolpyruvate carboxykinase (GTP): D7D52_21550.
- Oxaloacetate <=> Phosphoenolpyruvate. ITP + Oxaloacetate <=> IDP + Phosphoenolpyruvate + CO2 (R00726, EC 4.1.1.32). Catalysed by phosphoenolpyruvate carboxykinase (GTP): D7D52_21550.
- (S)-Malate <=> Fumarate. (S)-Malate <=> Fumarate + H2O (R01082, EC 4.2.1.2). Catalysed by fumarate hydratase, class I: D7D52_08595; fumarate hydratase, class II: D7D52_01615.
- (S)-Malate <=> Oxaloacetate. (S)-Malate + FAD <=> Oxaloacetate + FADH2 (R01257, EC 1.1.5.4). Catalysed by malate dehydrogenase (quinone): mqo (D7D52_06825), mqo (D7D52_18030), mqo (D7D52_31535).
- (S)-Lactate => Acetate. (S)-Lactate + Oxygen <=> Acetate + CO2 + H2O (R00319, EC 1.13.12.4). Catalysed by lactate 2-monooxygenase: D7D52_12250, D7D52_24905.
- Ethanol <=> Acetaldehyde. Ethanol + NADP+ <=> Acetaldehyde + NADPH + H+ (R00746, EC 1.1.1.2). Catalysed by alcohol dehydrogenase (NADP+): D7D52_06020.
- Acetaldehyde <=> Acetyl-CoA. Acetaldehyde + CoA + NAD+ <=> Acetyl-CoA + NADH + H+ (R00228, EC 1.2.1.10). Catalysed by acetaldehyde dehydrogenase: D7D52_04460.
- Acetaldehyde <=> Acetate. Acetaldehyde + NAD+ + H2O <=> Acetate + NADH + H+ (R00710, EC 1.2.1.3). Catalysed by aldehyde dehydrogenase (NAD+): D7D52_03635, D7D52_21545.
- Acetaldehyde <=> Acetate. Acetaldehyde + NADP+ + H2O <=> Acetate + NADPH + H+ (R00711, EC 1.2.1.-). Catalysed by aldehyde dehydrogenase: D7D52_24535.
- Ethanol <=> Acetaldehyde. Ethanol + NAD+ <=> Acetaldehyde + NADH + H+ (R00754, EC 1.1.1.1). Catalysed by alcohol dehydrogenase, propanol-preferring: D7D52_02000.

[Compounds on the reference map, across all species]
Pyruvate; Acetyl-CoA; Acetate; Oxaloacetate; Succinate; Formate; Thiamin diphosphate; Phosphoenolpyruvate; Malonyl-CoA; Acetaldehyde; Fumarate; (S)-Malate; (S)-Lactate; Acetyl phosphate; (R)-Lactate; Acetoacetyl-CoA; (S)-Lactaldehyde; Ethanol; Methylglyoxal; (R)-Lactaldehyde; (R)-2-Hydroxybutane-1,2,4-tricarboxylate; (R)-2-Ethylmalate; alpha-Isopropylmalate; Acetylenedicarboxylate; (R)-S-Lactoylglutathione; 2-Hydroxyethylenedicarboxylate; 2-(alpha-Hydroxyethyl)thiamine diphosphate; Acetyl adenylate; 2-Propylmalate; Enzyme N6-(lipoyl)lysine; Enzyme N6-(dihydrolipoyl)lysine; [Dihydrolipoyllysine-residue acetyltransferase] S-acetyldihydrolipoyllysine

[Modules complete in this genome]
- Phosphate acetyltransferase-acetate kinase pathway, acetyl-CoA => acetate (M00579)
- CAM (Crassulacean acid metabolism), dark (M00168)
- Pyruvate oxidation, pyruvate => acetyl-CoA (M00307)

[Related pathways]
- Glycolysis / Gluconeogenesis; Citrate cycle (TCA cycle); Fatty acid biosynthesis; Alanine, aspartate and glutamate metabolism; Glycine, serine and threonine metabolism; Valine, leucine and isoleucine biosynthesis; Lysine biosynthesis; Glyoxylate and dicarboxylate metabolism; Propanoate metabolism; Butanoate metabolism; Nicotinate and nicotinamide metabolism; Biosynthesis of enediyne antibiotics
